Organism: Lotus japonicus
Source: MapMan bin assignment (PLAZA 5.0)

Genes assigned to this bin (2):
- Lj1g0024399
- Lj1g0013209

MapMan bin: Amino acid metabolism > degradation > branched-chain amino acid > branched-chain alpha-keto acid dehydrogenase complex > E1 2-oxoisovalerate dehydrogenase subcomplex > subunit alpha
Identifier: 4.2.7.2.1.1
Parent bin: Amino acid metabolism > degradation > branched-chain amino acid > branched-chain alpha-keto acid dehydrogenase complex > E1 2-oxoisovalerate dehydrogenase subcomplex
